Galactosylcyclitol biosynthesis

Organism: Panicum hallii var. hallii ("HAL2")
Source: Plant Reactome R-PHH-1119341; GO: carbohydrate derivative biosynthetic process (GO:1901137)

Inferred computationally, by protein orthology, from the curated rice pathway; names of forms and residue numbers follow that pathway's proteins.

Part of: Secondary metabolism

Steps (the source gives no order):

Reaction 1: D-ononitol+galactinol->D-galactosylononitol+myo-inositol
Equation: D-ononitol + galactinol -> D-galactosylononitol + myo-inositol
Compartment: cytosol
Where:
  galactinol = alpha-D-galactosyl-(1->3)-1D-myo-inositol

Reaction 2: D-pinitol+galactinol->galactopinitol A+myo-inositol
Equation: D-pinitol + galactinol -> galactopinitol A + myo-inositol
Compartment: cytosol
Catalyst: galactosyltransferase family, hexosyltransferase activity (EC 2.4.1)
Where:
  galactosyltransferase family = any of GQ55_4G320500, GQ55_1G270000, GQ55_3G471900, GQ55_2G276600, GQ55_6G025000

Genes (5): GQ55_1G270000, GQ55_2G276600, GQ55_3G471900, GQ55_4G320500, GQ55_6G025000